# Protein modification > glycosylation > N-linked glycosylation > dolichol-phosphate biosynthesis > dehydro-dolichyl diphosphate synthase (DPS)

Organism: Lotus japonicus
Source: MapMan bin assignment (MapMan store resource 543)

Genes assigned to this bin (2):
- lotjagi1g1v0121200
- lotjagi1g1v0121300

Identifier: 18.1.1.1.2
Parent bin: Protein modification > glycosylation > N-linked glycosylation > dolichol-phosphate biosynthesis
